Metallosphaera sedula ARS120-1

Carbohydrate-active enzymes of this genome, by CAZy family (locus or protein name [GenBank protein]).
Taxonomy ID: 43687
Lineage: cellular organisms; Archaea; Thermoproteati; Thermoproteota; Thermoprotei; Sulfolobales; Sulfolobaceae; Metallosphaera
Glycoside Hydrolases (GH) in 6 proteins; GlycosylTransferases (GT) in 21 proteins; Carbohydrate Esterases (CE) in 1 proteins; Carbohydrate-Binding Modules (CBM) in 1 proteins

GH15 (3): MsedC_1439 [AKV78914.1]; MsedC_1002 [AKV78538.1]; MsedC_1340 [AKV78827.1]
GH31 (1): MsedC_0927 [AKV78476.1]
GH57 (1): MsedC_1437 [AKV78912.1]
GH133 (1): MsedC_1440 [AKV78915.1]
GT2 (8): MsedC_1885 [AKV79292.1]; MsedC_0194 [AKV77846.1]; MsedC_1873 [AKV79285.1]; MsedC_1859 [AKV79275.1]; MsedC_0661 [AKV78252.1]; MsedC_2162 [AKV79532.1]; MsedC_0370 [AKV78003.1]; MsedC_1810 [AKV79234.1]
GT4 (9): MsedC_1856 [AKV79272.1]; MsedC_1886 [AKV79293.1]; MsedC_1795 [AKV79225.1]; MsedC_1849 [AKV79265.1]; MsedC_1884 [AKV79877.1]; MsedC_1324 [AKV78814.1]; MsedC_1613 [AKV79075.1]; MsedC_0134 [AKV77796.1]; MsedC_1875 [AKV79287.1]
GT5 (1): MsedC_1436 [AKV79840.1]
GT21 (1): MsedC_0805 [AKV78373.1]
GT66 (1): MsedC_1846 [AKV79262.1]
GT115 (1): MsedC_1606 [AKV79069.1]
CE14 (1): MsedC_1322 [AKV78812.1]
CBM48 (1): MsedC_0928 (fragment) [AKV78477.1]